Organism: Bombilactobacillus apium. Proteins placed by automatic annotation (unreviewed entries).

Sub-pathway: L-homoserine from L-aspartate
Step 1 of 3: aspartate kinase (EC 2.7.2.4). Genes: HU830_00110 (A0A850QY79)
  L-aspartate + ATP = 4-phospho-L-aspartate + ADP [RHEA:23776]
Step 2 of 3: aspartate-semialdehyde dehydrogenase (EC 1.2.1.11). Genes: asd (HU830_00145, A0A850QZV2)
  L-aspartate 4-semialdehyde + phosphate + NADP(+) = 4-phospho-L-aspartate + NADPH + H(+) [RHEA:24284]

Pathway: L-methionine biosynthesis via de novo pathway (amino-acid biosynthesis) in Bombilactobacillus apium.
